MapMan bin: Protein modification > phosphorylation > TKL protein kinase superfamily > protein kinase (WAK/WAKL)
Species: Setaria italica
Database: MapMan bin assignment (PLAZA 5.0)
Identifier: 18.4.1.25
Parent bin: Protein modification > phosphorylation > TKL protein kinase superfamily

Genes assigned to this bin (111):
- Seita.8G217900
- Seita.8G063200
- Seita.2G240200
- Seita.4G030700
- Seita.8G185300
- Seita.3G393000
- Seita.7G265400
- Seita.1G243500
- Seita.2G114700
- Seita.8G151600
- Seita.4G019800
- Seita.6G213500
- Seita.3G331900
- Seita.1G228400
- Seita.6G018100
- Seita.5G023100
- Seita.8G152000
- Seita.8G240000
- Seita.5G075400
- Seita.7G061900
- Seita.8G220400
- Seita.8G063300
- Seita.1G243300
- Seita.4G030600
- Seita.8G241700
- Seita.8G240100
- Seita.2G014800
- Seita.7G062800
- Seita.7G047200
- Seita.1G119700
- Seita.1G243900
- Seita.1G359100
- Seita.9G295700
- Seita.6G200800
- Seita.9G486100
- Seita.6G188400
- Seita.8G004800
- Seita.7G287200
- Seita.9G382700
- Seita.5G164600
- Seita.4G019900
- Seita.3G293400
- Seita.8G180200
- Seita.8G152200
- Seita.9G014400
- Seita.8G179500
- Seita.3G318100
- Seita.9G381900
- Seita.6G200700
- Seita.3G300100
- Seita.1G243800
- Seita.9G382800
- Seita.3G374200
- Seita.8G194000
- Seita.2G062500
- Seita.9G361800
- Seita.6G201100
- Seita.7G168000
- Seita.8G151900
- Seita.1G243600
- Seita.7G222400
- Seita.9G382300
- Seita.7G062700
- Seita.8G241900
- Seita.8G203600
- Seita.8G179700
- Seita.7G047700
- Seita.6G206700
- Seita.6G201000
- Seita.8G240200
- Seita.5G183200
- Seita.4G007600
- Seita.3G392800
- Seita.6G162100
- Seita.6G094100
- Seita.9G382600
- Seita.3G332000
- Seita.2G054900
- Seita.7G062300
- Seita.4G058400
- Seita.6G201200
- Seita.4G058500
- Seita.2G062400
- Seita.3G102700
- Seita.8G153000
- Seita.7G168300
- Seita.2G255700
- Seita.8G202700
- Seita.6G200900
- Seita.3G262100
- Seita.3G293300
- Seita.6G117700
- Seita.1G228500
- Seita.4G058200
- Seita.6G206800
- Seita.7G168200
- Seita.9G295800
- Seita.7G062400
- Seita.7G061500
- Seita.8G242300
- Seita.3G300200
- Seita.8G179600
- Seita.8G180000
- Seita.9G483900
- Seita.8G063100
- Seita.7G061400
- Seita.5G292600
- Seita.1G239300
- Seita.3G371700
- Seita.7G061600
- Seita.9G160500
